Folate biosynthesis - Tamlana sp. s12
KEGG pathway tay00790
Organism: Tamlana sp. s12 (Prokaryotes > Bacteria > Bacteroidota > Tamlana)
Projected from a reference pathway through KEGG orthologs, so not all of it need apply to this organism.
Class: Metabolism > Metabolism of cofactors and vitamins

## Tetrahydrofolate biosynthesis, GTP => THF (module M00126, partly present)
Step 1: GTP => Formamidopyrimidine nucleoside triphosphate. GTP + H2O <=> Formamidopyrimidine nucleoside triphosphate (R00428, EC 3.5.4.16). Catalysed by GTP cyclohydrolase IA: folE (JJL45_07685), folE (JJL45_13960).
Step 2: Formamidopyrimidine nucleoside triphosphate => 2,5-Diaminopyrimidine nucleoside triphosphate. Formamidopyrimidine nucleoside triphosphate + H2O <=> 2,5-Diaminopyrimidine nucleoside triphosphate + Formate (R05046, EC 3.5.4.16). Catalysed by GTP cyclohydrolase IA: folE.
Step 3: 2,5-Diaminopyrimidine nucleoside triphosphate <=> 2,5-Diamino-6-(5'-triphosphoryl-3',4'-trihydroxy-2'-oxopentyl)-amino-4-oxopyrimidine (R05048, EC 3.5.4.16). Catalysed by GTP cyclohydrolase IA: folE.
Step 4: 2,5-Diamino-6-(5'-triphosphoryl-3',4'-trihydroxy-2'-oxopentyl)-amino-4-oxopyrimidine => 7,8-Dihydroneopterin 3'-triphosphate. 7,8-Dihydroneopterin 3'-triphosphate + H2O <=> 2,5-Diamino-6-(5'-triphosphoryl-3',4'-trihydroxy-2'-oxopentyl)-amino-4-oxopyrimidine (R04639, EC 3.5.4.16). Catalysed by GTP cyclohydrolase IA: folE.
Step 5: 7,8-Dihydroneopterin 3'-triphosphate => Dihydroneopterin phosphate. Reaction R04638. No gene is listed for this step.
Step 6: Dihydroneopterin phosphate => 7,8-Dihydroneopterin. Reaction R04621. No gene is listed for this step.
  Alternative to steps 5-6: 7,8-Dihydroneopterin 3'-triphosphate => 7,8-Dihydroneopterin. 7,8-Dihydroneopterin 3'-triphosphate + 3 H2O <=> 7,8-Dihydroneopterin + 3 Orthophosphate (R04620, EC 3.1.3.1). Catalysed by alkaline phosphatase D: family.
Step 7: 7,8-Dihydroneopterin => 6-(Hydroxymethyl)-7,8-dihydropterin. 7,8-Dihydroneopterin <=> Glycolaldehyde + 6-(Hydroxymethyl)-7,8-dihydropterin (R03504, EC 4.1.2.25). Catalysed by 7,8-dihydroneopterin aldolase/epimerase/oxygenase: folB (JJL45_02990).
Step 8: 6-(Hydroxymethyl)-7,8-dihydropterin => 6-Hydroxymethyl-7,8-dihydropterin diphosphate. Reaction R03503. No gene is listed for this step.
Step 9: From the product of step 7: 6-(Hydroxymethyl)-7,8-dihydropterin => Dihydropteroate. 6-(Hydroxymethyl)-7,8-dihydropterin + 4-Aminobenzoate <=> Dihydropteroate + H2O (R03066, EC 2.5.1.15). Catalysed by dihydropteroate synthase: folP (JJL45_14280).
Step 10: From the product of step 8: 6-Hydroxymethyl-7,8-dihydropterin diphosphate => Dihydropteroate. 6-Hydroxymethyl-7,8-dihydropterin diphosphate + 4-Aminobenzoate <=> Diphosphate + Dihydropteroate (R03067, EC 2.5.1.15). Catalysed by dihydropteroate synthase: folP.
Step 11: Dihydropteroate => Dihydrofolate. ATP + Dihydropteroate + L-Glutamate <=> ADP + Orthophosphate + Dihydrofolate (R02237, EC 6.3.2.12, 6.3.2.17). Catalysed by dihydrofolate synthase / folylpolyglutamate synthase: JJL45_05065.
Step 12: Dihydrofolate <=> Tetrahydrofolate. Tetrahydrofolate + NAD+ <=> Dihydrofolate + NADH + H+ (R00936, EC 1.5.1.3). Catalysed by dihydrofolate reductase: JJL45_00420. Alternatively: Tetrahydrofolate + NADP+ <=> Dihydrofolate + NADPH + H+ (R00939, EC 1.5.1.3). Catalysed by dihydrofolate reductase: JJL45_00420.

## PreQ1 biosynthesis, GTP => 7-Aminomethyl-7-deazaguanine (module M00988, partly present)
Step 1: GTP => Formamidopyrimidine nucleoside triphosphate. Reaction R00428 (folE), as in step 1 of module M00126.
Step 2: Formamidopyrimidine nucleoside triphosphate => 2,5-Diaminopyrimidine nucleoside triphosphate. Reaction R05046 (folE), as in step 2 of module M00126.
Step 3: 2,5-Diaminopyrimidine nucleoside triphosphate => 2,5-Diamino-6-(5'-triphosphoryl-3',4'-trihydroxy-2'-oxopentyl)-amino-4-oxopyrimidine. Reaction R05048 (folE), as in step 3 of module M00126.
Step 4: 2,5-Diamino-6-(5'-triphosphoryl-3',4'-trihydroxy-2'-oxopentyl)-amino-4-oxopyrimidine => 7,8-Dihydroneopterin 3'-triphosphate. Reaction R04639 (folE), as in step 4 of module M00126.
Step 5: 7,8-Dihydroneopterin 3'-triphosphate => 6-Carboxy-5,6,7,8-tetrahydropterin. 7,8-Dihydroneopterin 3'-triphosphate + H2O <=> 6-Carboxy-5,6,7,8-tetrahydropterin + Acetaldehyde + Triphosphate (R09959, EC 4.1.2.50). Catalysed by 6-pyruvoyltetrahydropterin/6-carboxytetrahydropterin synthase: JJL45_02705, JJL45_07445.
Step 6: 6-Carboxy-5,6,7,8-tetrahydropterin => 7-Carboxy-7-carbaguanine. 6-Carboxy-5,6,7,8-tetrahydropterin <=> 7-Carboxy-7-carbaguanine + Ammonia (R10002, EC 4.3.99.3). Catalysed by 7-carboxy-7-deazaguanine synthase: JJL45_05910.
Step 7: 7-Carboxy-7-carbaguanine => 7-Cyano-7-carbaguanine. Reaction R09978. No gene is listed for this step.
Step 8: 7-Cyano-7-carbaguanine => 7-Aminomethyl-7-carbaguanine. Reaction R07605. No gene is listed for this step.

## Molybdenum cofactor biosynthesis, GTP => molybdenum cofactor (module M00880, partly present)
Step 1: GTP => (8S)-3',8-Cyclo-7,8-dihydroguanosine 5'-triphosphate. GTP + S-Adenosyl-L-methionine + Reduced acceptor <=> (8S)-3',8-Cyclo-7,8-dihydroguanosine 5'-triphosphate + 5'-Deoxyadenosine + L-Methionine + Acceptor (R09394, EC 4.1.99.22). Catalysed by GTP 3',8-cyclase: moaA (JJL45_08600).
Step 2: (8S)-3',8-Cyclo-7,8-dihydroguanosine 5'-triphosphate => Precursor Z. (8S)-3',8-Cyclo-7,8-dihydroguanosine 5'-triphosphate + H2O <=> Precursor Z + Diphosphate (R11372, EC 4.6.1.17). Catalysed by cyclic pyranopterin monophosphate synthase: JJL45_08605.
Step 3: Precursor Z => Molybdopterin. Precursor Z + 2 Thiocarboxy-[sulfur-carrier protein] <=> Molybdopterin + 2 Sulfur-carrier protein (R09395, EC 2.8.1.12). Catalysed by molybdopterin synthase catalytic subunit: JJL45_08615.
Step 4: Molybdopterin => Adenylated molybdopterin. Reaction R09726. No gene is listed for this step.
Step 5: Adenylated molybdopterin => Molybdoenzyme molybdenum cofactor. Adenylated molybdopterin + Molybdate <=> Molybdoenzyme molybdenum cofactor + AMP + H2O (R09735, EC 2.10.1.1). Catalysed by molybdopterin molybdotransferase: JJL45_08645.

## Further reactions
  GTP => 2,5-Diamino-6-(5-phospho-D-ribosylamino)pyrimidin-4(3H)-one. GTP + 4 H2O <=> Formate + 2,5-Diamino-6-(5-phospho-D-ribosylamino)pyrimidin-4(3H)-one + 2 Orthophosphate (R00425, EC 3.5.4.25). Catalysed by 3,4-dihydroxy 2-butanone 4-phosphate synthase / GTP cyclohydrolase II: ribB (JJL45_12865).
  7,8-Dihydroneopterin 3'-triphosphate => 6-Pyruvoyltetrahydropterin. 7,8-Dihydroneopterin 3'-triphosphate <=> 6-Pyruvoyltetrahydropterin + Triphosphate (R04286, EC 4.2.3.12). Catalysed by 6-pyruvoyltetrahydropterin/6-carboxytetrahydropterin synthase: JJL45_02705, JJL45_07445.
  7,8-Dihydroneopterin => 7,8-Dihydroxanthopterin. 7,8-Dihydroneopterin + Oxygen <=> 7,8-Dihydroxanthopterin + Formate + Glycolaldehyde (R11037, EC 1.13.11.81). Catalysed by 7,8-dihydroneopterin aldolase/epimerase/oxygenase: folB.
  7,8-Dihydroneopterin <=> 7,8-Dihydromonapterin (R11073, EC 5.1.99.8). Catalysed by 7,8-dihydroneopterin aldolase/epimerase/oxygenase: folB.
  Dihydrofolate <=> Folate. Dihydrofolate + NAD+ <=> Folate + NADH + H+ (R02235, EC 1.5.1.3). Catalysed by dihydrofolate reductase: JJL45_00420.
  Folate => Tetrahydrofolate. Tetrahydrofolate + 2 NAD+ <=> Folate + 2 NADH + 2 H+ (R00937, EC 1.5.1.3). Catalysed by dihydrofolate reductase: JJL45_00420.
  Tetrahydrofolate <=> THF-L-glutamate. ATP + Tetrahydrofolate + L-Glutamate <=> ADP + Orthophosphate + THF-L-glutamate (R00942, EC 6.3.2.17). Catalysed by dihydrofolate synthase / folylpolyglutamate synthase: JJL45_05065.
  Folate => Tetrahydrofolate. Tetrahydrofolate + 2 NADP+ <=> Folate + 2 NADPH + 2 H+ (R00940, EC 1.5.1.3). Catalysed by dihydrofolate reductase: JJL45_00420.
  Dihydrofolate <=> Folate. Dihydrofolate + NADP+ <=> Folate + NADPH + H+ (R02236, EC 1.5.1.3). Catalysed by dihydrofolate reductase: JJL45_00420.
  4a-Hydroxytetrahydrobiopterin => Dihydrobiopterin. 4a-Hydroxytetrahydrobiopterin <=> Dihydrobiopterin + H2O (R04734, EC 4.2.1.96). Catalysed by 4a-hydroxytetrahydrobiopterin dehydratase: JJL45_11205.
  7,8-Dihydrobiopterin => Tetrahydrobiopterin. Tetrahydrobiopterin + NADP+ <=> 7,8-Dihydrobiopterin + NADPH + H+ (R11765, EC 1.5.1.3). Catalysed by dihydrofolate reductase: JJL45_00420.
  Molybdoenzyme molybdenum cofactor => Guanylyl molybdenum cofactor. Molybdoenzyme molybdenum cofactor + GTP <=> Guanylyl molybdenum cofactor + Diphosphate (R11581, EC 2.7.7.77). Catalysed by molybdenum cofactor guanylyltransferase: JJL45_08630.
  Molybdoenzyme molybdenum cofactor => Cytidylyl molybdenum cofactor. Molybdoenzyme molybdenum cofactor + CTP <=> Cytidylyl molybdenum cofactor + Diphosphate (R11582, EC 2.7.7.76). Catalysed by molybdenum cofactor cytidylyltransferase: JJL45_13750.
  Chorismate => 4-Amino-4-deoxychorismate. Chorismate + L-Glutamine <=> 4-Amino-4-deoxychorismate + L-Glutamate (R01716, EC 2.6.1.85). Catalysed by para-aminobenzoate synthetase component I: pabB (JJL45_13790).
  THF-polyglutamate <=> THF-polyglutamate. ATP + THF-polyglutamate(n) + L-Glutamate <=> ADP + Orthophosphate + THF-polyglutamate(n+1) (R04241, EC 6.3.2.17). Catalysed by dihydrofolate synthase / folylpolyglutamate synthase: JJL45_05065.

## Other genes on the map
  JJL45_06435: alkaline phosphatase
  [EC:3.1.3.1]
